L-tryptophan biosynthesis in Aeromicrobium endophyticum

Class: Amino-acid biosynthesis. Proteins placed by automatic annotation (unreviewed entries).

Sub-pathway: L-tryptophan from chorismate
Step 2 of 5: anthranilate phosphoribosyltransferase (EC 2.4.2.18). Genes: trpD (DX116_14955, A0A371P3F4)
  N-(5-phospho-beta-D-ribosyl)anthranilate + diphosphate = 5-phospho-alpha-D-ribose 1-diphosphate + anthranilate [RHEA:11768]
Step 4 of 5: indole-3-glycerol-phosphate synthase (EC 4.1.1.48). Genes: trpC (DX116_14565, A0A371P334)
  1-(2-carboxyphenylamino)-1-deoxy-D-ribulose 5-phosphate + H(+) = (1S,2R)-1-C-(indol-3-yl)glycerol 3-phosphate + CO2 + H2O [RHEA:23476]
Step 5 of 5: tryptophan synthase (EC 4.2.1.20). Genes: trpB (DX116_14560, A0A371P330), trpA (DX116_14555, A0A371P378)
  (1S,2R)-1-C-(indol-3-yl)glycerol 3-phosphate + L-serine = D-glyceraldehyde 3-phosphate + L-tryptophan + H2O [RHEA:10532]
